Organism: Vespula germanica. Proteins placed by automatic annotation (unreviewed entries).

Member: thymidylate synthase (EC 2.1.1.45). Genes: HZH68_017056 (A0A834J0R1)
  dUMP + (6R)-5,10-methylene-5,6,7,8-tetrahydrofolate = 7,8-dihydrofolate + dTMP [RHEA:12104]

Pathway: dTTP biosynthesis (pyrimidine metabolism) in Vespula germanica.
